MapMan bin: Solute transport > carrier-mediated transport > BART superfamily > BASS family > small solute transporter (BASS)
Species: Lupinus albus
Database: MapMan bin assignment (PLAZA 5.0)
Identifier: 24.2.5.1.2
Parent bin: Solute transport > carrier-mediated transport > BART superfamily > BASS family

Genes assigned to this bin (1):
- Lalb_Chr19g0129181
